# Phytohormone action > gibberellin > modification and degradation > gibberellin 2-oxidase (Ga2-Ox)

Organism: Daucus carota
Source: MapMan bin assignment (PLAZA 5.0)

Genes assigned to this bin (8):
DCAR_002911, DCAR_012324, DCAR_026974, DCAR_017567, DCAR_021050, DCAR_013795, DCAR_027911, DCAR_027912

Identifier: 11.6.3.4
Parent bin: Phytohormone action > gibberellin > modification and degradation
